Path2Models BMID000000141058: Nicotinate and nicotinamide metabolism
Organism: Burkholderia glumae (strain BGR1)
22 reactions and 34 genes.
The model assigns no subsystems; reactions are grouped by the KEGG pathway of their KEGG reaction, so a group may be only a fragment of its pathway. Arrows are two-way because the pipeline did not curate directions.

reaction | equation | compartment | EC | gene rule | PMID
L-aspartate:oxygen oxidoreductase | H(+) + hydrogen peroxide + Iminoaspartate ⇌ dioxygen + L-aspartate(1-) | intracellular | 1.4.3.16 | bglu_1g28700 or MetaCyc_GJI5_2919_MONOMER | -
L-aspartate:NADP+ oxidoreductase (deaminating) | H(+) + H(+) + Iminoaspartate + NADPH ⇌ L-aspartate(1-) + NADP(+) | intracellular | 1.4.1.21 | bglu_1g28700 | -
L-aspartate:NAD+ oxidoreductase (deaminating) | H(+) + H(+) + NADH(2-) + Iminoaspartate ⇌ L-aspartate(1-) + NAD(+) | intracellular | 1.4.1.21 | bglu_1g28700 | -
6-hydroxynicotinate,NADH:oxygen oxidoreductase (3-hydroxylating, decarboxylating) | 2 H(+) + NADH(2-) + dioxygen + 6-hydroxynicotinate ⇌ CO(2) + H2O + NAD(+) + pyridine-2,5-diol | intracellular | 1.14.13.114 | bglu_2g20070 | -
Nicotinate-nucleotide:pyrophosphate phosphoribosyltransferase (carboxylating) | 2 H(+) + 5-phosphoribosyl diphosphate + quinolinate(2-) ⇌ diphosphate(3-) + CO(2) + nicotinate beta-D-ribonucleotide | intracellular | 2.4.2.19 | bglu_1g28710 or MetaCyc_GJI5_2920_MONOMER | -
Nicotinate D-ribonucleotide phosphohydrolase | nicotinate beta-D-ribonucleotide + H2O ⇌ beta-D-ribosylnicotinate + phosphate | intracellular | 3.1.3.5 | bglu_1g14390 | -
ATP:nicotinamide-nucleotide adenylyltransferase | H(+) + nicotinate beta-D-ribonucleotide + ATP ⇌ diphosphate(3-) + deamido-NAD(2-) | intracellular | 2.7.7.1, 2.7.7.18 | bglu_1g26380 or MetaCyc_GJI5_2687_MONOMER | -
Deamido-NAD+:L-glutamine amido-ligase (AMP-forming) | H2O + ATP + deamido-NAD(2-) + L-glutamine zwitterion ⇌ H(+) + diphosphate(3-) + AMP + NAD(+) + L-glutamate | intracellular | 6.3.1.5, 6.3.5.1 | bglu_1g27840 or bglu_2g12930 or bglu_2g04180 or MetaCyc_GJI5_3920_MONOMER or MetaCyc_GJI5_4795_MONOMER or MetaCyc_GJI5_2832_MONOMER | -
deamido-NAD+:ammonia ligase (AMP-forming) | H(+) + diphosphate(3-) + AMP + NAD(+) ⇌ NH4(+) + ATP + deamido-NAD(2-) | intracellular | 6.3.1.5, 6.3.5.1 | bglu_2g04180 or bglu_1g27840 or bglu_2g12930 or MetaCyc_GJI5_3920_MONOMER or MetaCyc_GJI5_4795_MONOMER or MetaCyc_GJI5_2832_MONOMER | -
Nicotinamide amidohydrolase | H2O + nicotinamide ⇌ NH4(+) + nicotinate | intracellular | 3.5.1.19 | bglu_1g13720 or MetaCyc_GJI5_3588_MONOMER or MetaCyc_GJI5_4941_MONOMER or MetaCyc_GJI5_874_MONOMER or MetaCyc_GJI5_1408_MONOMER | -
Nicotinate D-ribonucleotide:diphosphate phosphoribosyltransferase | H(+) + nicotinate + 5-phosphoribosyl diphosphate ⇌ diphosphate(3-) + nicotinate beta-D-ribonucleotide | intracellular | 2.4.2.11 | bglu_1g09300 or MetaCyc_GJI5_955_MONOMER | -
Nicotinamide-D-ribonucleotide amidohydrolase | H2O + beta-nicotinamide D-ribonucleotide ⇌ NH4(+) + nicotinate beta-D-ribonucleotide | intracellular | 3.5.1.42 | MetaCyc_GJI5_543_MONOMER | -
ATP:nicotinamide-nucleotide adenylyltransferase | H(+) + ATP + beta-nicotinamide D-ribonucleotide ⇌ diphosphate(3-) + NAD(+) | intracellular | 2.7.7.1, 2.7.7.18 | bglu_1g26380 | -
ATP:NAD+ 2'-phosphotransferase | H(+) + NADP(+) + ADP ⇌ ATP + NAD(+) | intracellular | 2.7.1.23 | bglu_1g06280 or bglu_1g05900 or bglu_1g05910 or bglu_1g05920 or bglu_2g20520 or bglu_2g20530 or MetaCyc_GJI5_646_MONOMER | -
NADPH:NAD+ oxidoreductase | NADPH + NAD(+) ⇌ NADH(2-) + NADP(+) | intracellular | 1.6.1.1, 1.6.1.2 | bglu_1g05900 or bglu_1g05910 or bglu_1g05920 or bglu_2g20520 or bglu_2g20530 or bglu_1g06280 or MetaCyc_GJI5_5555_MONOMER or MetaCyc_GJI5_609_MONOMER | -
NADP+ 2'-phosphohydrolase | H2O + NADP(+) ⇌ NAD(+) + phosphate | intracellular | 3.1.3.- | - | -
NAD nucleosidase, mitochondrial | H2O + NAD(+) ⇌ H(+) + nicotinamide + ADP-D-ribose | intracellular | 3.2.2.5, 3.2.2.6, 3.5.1.- | - | -
N-ribosylnicotinamide ribohydrolase | H(+) + nicotinamide + beta-D-ribose ⇌ beta-nicotinamide D-riboside + H2O | intracellular | 3.2.2.1, 3.2.2.3 | bglu_2g11590 | -
Nicotinamide ribonucleotide phosphohydrolase | H2O + beta-nicotinamide D-ribonucleotide ⇌ beta-nicotinamide D-riboside + phosphate | intracellular | 3.1.3.5 | bglu_1g14390 | -
Nicotinamide D-ribonucleotide phosphoribohydrolase | H2O + beta-nicotinamide D-ribonucleotide ⇌ H(+) + nicotinamide + D-ribose 5-phosphate | intracellular | 3.2.2.14 | - | -
NAD+ phosphohydrolase | H2O + NAD(+) ⇌ 2 H(+) + AMP + beta-nicotinamide D-ribonucleotide | intracellular | 3.6.1.22, 3.6.1.9, 6.5.1.2 | - | -
glycerone phosphate:iminosuccinate alkyltransferase (cyclizing) | Iminoaspartate + glycerone phosphate ⇌ 2 H2O + quinolinate(2-) + phosphate | intracellular | 2.5.1.72 | bglu_1g28720 or MetaCyc_GJI5_2921_MONOMER | -